# Lipid metabolism > lipid degradation

Organism: Petunia axillaris
Source: MapMan bin assignment (PLAZA 5.0)

Lipid metabolism > lipid degradation > triacylglycerol lipase activities (20):
Peaxi162Scf00038g02443, Peaxi162Scf00700g00145, Peaxi162Scf00060g00512, Peaxi162Scf00450g00314, Peaxi162Scf00881g00226, Peaxi162Scf00423g00323, Peaxi162Scf00525g00085, Peaxi162Scf00137g00026, Peaxi162Scf00394g00523, Peaxi162Scf00152g00236, Peaxi162Scf00394g00524, Peaxi162Scf00001g00433, Peaxi162Scf00458g00036, Peaxi162Scf00011g00243, Peaxi162Scf00420g00451, Peaxi162Scf00002g03915, Peaxi162Scf00501g00317, Peaxi162Scf00753g00613, Peaxi162Scf00816g00006, Peaxi162Scf01073g00031

Lipid metabolism > lipid degradation > phospholipase activities (66):
Peaxi162Scf00001g00222, Peaxi162Scf00003g03947, Peaxi162Scf00003g04840, Peaxi162Scf00004g00283, Peaxi162Scf00008g01621, Peaxi162Scf00011g00745, Peaxi162Scf00021g00236, Peaxi162Scf00021g02415, Peaxi162Scf00032g02416, Peaxi162Scf00034g02718, Peaxi162Scf00037g01718, Peaxi162Scf00038g01442, Peaxi162Scf00045g00235, Peaxi162Scf00045g02119, Peaxi162Scf00049g00132, Peaxi162Scf00049g01320, Peaxi162Scf00049g01720, Peaxi162Scf00065g01031, Peaxi162Scf00073g01421, Peaxi162Scf00089g00126, Peaxi162Scf00102g00827, Peaxi162Scf00103g00067, Peaxi162Scf00124g00129, Peaxi162Scf00156g01213, Peaxi162Scf00183g00720,
Peaxi162Scf00190g00112, Peaxi162Scf00207g00635, Peaxi162Scf00218g00062, Peaxi162Scf00223g00129, Peaxi162Scf00223g01010, Peaxi162Scf00223g01011, Peaxi162Scf00223g01015, Peaxi162Scf00245g00317, Peaxi162Scf00249g00619, Peaxi162Scf00260g00001, Peaxi162Scf00261g00048, Peaxi162Scf00261g00063, Peaxi162Scf00262g00059, Peaxi162Scf00286g00223, Peaxi162Scf00320g00715, Peaxi162Scf00328g00015, Peaxi162Scf00332g00757, Peaxi162Scf00362g01190, Peaxi162Scf00378g00083, Peaxi162Scf00384g00015, Peaxi162Scf00384g00028, Peaxi162Scf00423g00081, Peaxi162Scf00439g00211, Peaxi162Scf00469g00419, Peaxi162Scf00475g00422,
Peaxi162Scf00528g00063, Peaxi162Scf00528g00078, Peaxi162Scf00536g00512, Peaxi162Scf00620g00714, Peaxi162Scf00641g00065, Peaxi162Scf00747g00120, Peaxi162Scf00783g00224, Peaxi162Scf00786g00454, Peaxi162Scf00827g00010, Peaxi162Scf00916g00011, Peaxi162Scf00964g00129, Peaxi162Scf00964g00163, Peaxi162Scf00964g00164, Peaxi162Scf00993g00334, Peaxi162Scf01070g00227, Peaxi162Scf01356g00004

Lipid metabolism > lipid degradation > fatty acid degradation (42):
Peaxi162Scf00943g00215, Peaxi162Scf01363g00003, Peaxi162Scf00037g00424, Peaxi162Scf00120g00019, Peaxi162Scf00017g00617, Peaxi162Scf00683g00250, Peaxi162Scf00128g01626, Peaxi162Scf00052g00819, Peaxi162Scf00129g00942, Peaxi162Scf00422g00413, Peaxi162Scf00618g00748, Peaxi162Scf00017g00818, Peaxi162Scf00452g00336, Peaxi162Scf00065g01213, Peaxi162Scf00399g00519, Peaxi162Scf00646g00322, Peaxi162Scf00047g01818, Peaxi162Scf00241g01211, Peaxi162Scf00932g00022, Peaxi162Scf00034g00027, Peaxi162Scf00657g00112, Peaxi162Scf00089g00419, Peaxi162Scf00034g00115, Peaxi162Scf00069g01510, Peaxi162Scf00154g00814,
Peaxi162Scf00014g00222, Peaxi162Scf00299g00340, Peaxi162Scf00069g00153, Peaxi162Scf00152g00643, Peaxi162Scf00064g00910, Peaxi162Scf00231g00330, Peaxi162Scf00007g01115, Peaxi162Scf00009g00163, Peaxi162Scf00047g01234, Peaxi162Scf00564g00029, Peaxi162Scf00007g00833, Peaxi162Scf00017g00098, Peaxi162Scf00034g00110, Peaxi162Scf00047g00166, Peaxi162Scf00807g00038, Peaxi162Scf00462g00038, Peaxi162Scf00065g00021

Lipid metabolism > lipid degradation > glycerol metabolism (5):
Peaxi162Scf00130g00824, Peaxi162Scf00145g01313, Peaxi162Scf00231g00616, Peaxi162Scf00553g00628, Peaxi162Scf01115g00111

Lipid metabolism > lipid degradation > sphingolipid degradation (11):
Peaxi162Scf00011g01639, Peaxi162Scf00047g00327, Peaxi162Scf00047g00732, Peaxi162Scf00078g00543, Peaxi162Scf00128g01533, Peaxi162Scf00137g00128, Peaxi162Scf00174g00164, Peaxi162Scf00423g00325, Peaxi162Scf00588g00910, Peaxi162Scf00743g00025, Peaxi162Scf01211g00135

Identifier: 5.7
Parent bin: Lipid metabolism
Child terms with annotated genes: Lipid metabolism > lipid degradation > triacylglycerol lipase activities (20); Lipid metabolism > lipid degradation > phospholipase activities (66); Lipid metabolism > lipid degradation > fatty acid degradation (42); Lipid metabolism > lipid degradation > glycerol metabolism (5); Lipid metabolism > lipid degradation > sphingolipid degradation (11)
